Organism: Bacillus velezensis FZB42. Proteins placed by automatic annotation (unreviewed entries).

Other members. Genes: RBAM_022440 (A7Z6H9)

Pathway: butanoate metabolism (lipid metabolism) in Bacillus velezensis FZB42.
